Gluconeogenesis in Morchella conica CCBAS932

Class: Carbohydrate biosynthesis. Proteins placed by automatic annotation (unreviewed entries).

Member: triose-phosphate isomerase (EC 5.3.1.1). Genes: P167DRAFT_539623 (A0A3N4KF79), P167DRAFT_550744 (A0A3N4L514)
  D-glyceraldehyde 3-phosphate = dihydroxyacetone phosphate [RHEA:18585]
Member: phosphoenolpyruvate carboxykinase (ATP) (EC 4.1.1.49). Genes: P167DRAFT_480021 (A0A3N4L5Q5)
  oxaloacetate + ATP = phosphoenolpyruvate + ADP + CO2 [RHEA:18617]
Member: pyruvate carboxylase (EC 6.4.1.1). Genes: P167DRAFT_508118 (A0A3N4KZL0)
  hydrogencarbonate + pyruvate + ATP = oxaloacetate + ADP + phosphate + H(+) [RHEA:20844]
